# Alanine, aspartate and glutamate metabolism - Candidatus Njordibacter sp. Uisw_002
KEGG pathway njo00250
Organism: Candidatus Njordibacter sp. Uisw_002 (Prokaryotes > Bacteria > other Gammaproteobacteria > Njordibacter)
Projected from a reference pathway through KEGG orthologs, so not all of it need apply to this organism.
Only part of this genome's gene assignments is listed here.
Class: Metabolism > Amino acid metabolism

Reactions
Succinate semialdehyde => Succinate. Succinate semialdehyde + NAD+ + H2O <=> Succinate + NADH + H+ (R00713, EC 1.2.1.16). Catalysed by succinate-semialdehyde dehydrogenase / glutarate-semialdehyde dehydrogenase: ABXT42_03680, ABXT42_04115.
Succinate semialdehyde => Succinate. Succinate semialdehyde + NADP+ + H2O <=> Succinate + NADPH + H+ (R00714, EC 1.2.1.16, 1.2.1.79). Catalysed by succinate-semialdehyde dehydrogenase / glutarate-semialdehyde dehydrogenase: ABXT42_03680, ABXT42_04115.
L-Glutamate <=> Ammonia + 2-Oxoglutarate. L-Glutamate + NAD+ + H2O <=> 2-Oxoglutarate + Ammonia + NADH + H+ (R00243, EC 1.4.1.2). Catalysed by glutamate dehydrogenase: ABXT42_01155.
L-Glutamate <=> Ammonia + 2-Oxoglutarate. L-Glutamate + NADP+ + H2O <=> 2-Oxoglutarate + Ammonia + NADPH + H+ (R00248, EC 1.4.1.13). Catalysed by glutamate synthase (NADPH) large chain: gltB (ABXT42_00470); glutamate synthase (NADPH) small chain: ABXT42_00475.
L-Glutamine + 2-Oxoglutarate => L-Glutamate. 2 L-Glutamate + NADP+ <=> L-Glutamine + 2-Oxoglutarate + NADPH + H+ (R00114, EC 1.4.1.13). Catalysed by glutamate synthase (NADPH) large chain: gltB; glutamate synthase (NADPH) small chain: ABXT42_00475.
L-Glutamate => L-Glutamine. ATP + L-Glutamate + Ammonia <=> ADP + Orthophosphate + L-Glutamine (R00253, EC 6.3.1.2). Catalysed by glutamine synthetase: glnA (ABXT42_01025), ABXT42_10885, ABXT42_11590, ABXT42_11600.
L-Glutamine => Ammonia + L-Glutamate. L-Glutamine + H2O <=> L-Glutamate + Ammonia (R00256, EC 6.3.5.5). Catalysed by carbamoyl-phosphate synthase large subunit: ABXT42_08425, carB (ABXT42_10700); carbamoyl-phosphate synthase small subunit: carA (ABXT42_10705).
L-Glutamine => Carbamoyl phosphate. 2 ATP + L-Glutamine + HCO3- + H2O <=> 2 ADP + Orthophosphate + L-Glutamate + Carbamoyl phosphate (R00575, EC 6.3.5.5). Catalysed by carbamoyl-phosphate synthase large subunit: ABXT42_08425, carB; carbamoyl-phosphate synthase small subunit: carA.
L-Glutamine => D-Glucosamine 6-phosphate. L-Glutamine + D-Fructose 6-phosphate <=> L-Glutamate + D-Glucosamine 6-phosphate (R00768, EC 2.6.1.16). Catalysed by glutamine---fructose-6-phosphate transaminase (isomerizing): glmS (ABXT42_11620).
L-Glutamine => 5-Phosphoribosylamine. 5-Phosphoribosylamine + Diphosphate + L-Glutamate <=> L-Glutamine + 5-Phospho-alpha-D-ribose 1-diphosphate + H2O (R01072, EC 2.4.2.14). Catalysed by amidophosphoribosyltransferase: purF (ABXT42_06420).
(S)-1-Pyrroline-5-carboxylate <=> L-Glutamate. (S)-1-Pyrroline-5-carboxylate + NAD+ + 2 H2O <=> L-Glutamate + NADH + H+ (R00707, EC 1.2.1.88). Catalysed by RHH-type transcriptional regulator, proline utilization regulon repressor / proline dehydrogenase / delta 1-pyrroline-5-carboxylate dehydrogenase: putA (ABXT42_08885).
(S)-1-Pyrroline-5-carboxylate <=> L-Glutamate. (S)-1-Pyrroline-5-carboxylate + NADP+ + 2 H2O <=> L-Glutamate + NADPH + H+ (R00708, EC 1.2.1.88). Catalysed by RHH-type transcriptional regulator, proline utilization regulon repressor / proline dehydrogenase / delta 1-pyrroline-5-carboxylate dehydrogenase: putA.
L-Alanine <=> Pyruvate. L-Alanine + 2-Oxoglutarate <=> Pyruvate + L-Glutamate (R00258, EC 2.6.1.2). Catalysed by alanine-synthesizing transaminase: ABXT42_07320.
Pyruvate => L-Alanine. L-Alanine + NAD+ + H2O <=> Pyruvate + Ammonia + NADH + H+ (R00396, EC 1.4.1.1). Catalysed by alanine dehydrogenase: ald (ABXT42_06120).
L-Aspartate <=> Oxaloacetate. L-Aspartate + 2-Oxoglutarate <=> Oxaloacetate + L-Glutamate (R00355, EC 2.6.1.1). Catalysed by aspartate aminotransferase: ABXT42_04210; aspartate aminotransferase: ABXT42_05000.
L-Aspartate => Oxaloacetate. L-Aspartate + H2O + Oxygen <=> Oxaloacetate + Ammonia + Hydrogen peroxide (R00357, EC 1.4.3.16). Catalysed by L-aspartate oxidase: nadB (ABXT42_09700).
L-Asparagine => L-Aspartate. L-Asparagine + H2O <=> L-Aspartate + Ammonia (R00485, EC 3.5.1.1). Catalysed by L-asparaginase: ABXT42_00270.
L-Aspartate <=> L-Asparagine. ATP + L-Aspartate + L-Glutamine + H2O <=> AMP + Diphosphate + L-Asparagine + L-Glutamate (R00578, EC 6.3.5.4). Catalysed by asparagine synthase (glutamine-hydrolysing): asnB (ABXT42_08505).
L-Aspartate => N6-(1,2-Dicarboxyethyl)-AMP. GTP + IMP + L-Aspartate <=> GDP + Orthophosphate + N6-(1,2-Dicarboxyethyl)-AMP (R01135, EC 6.3.4.4). Catalysed by adenylosuccinate synthase: ABXT42_09515.
N6-(1,2-Dicarboxyethyl)-AMP => Fumarate. N6-(1,2-Dicarboxyethyl)-AMP <=> Fumarate + AMP (R01083, EC 4.3.2.2). Catalysed by adenylosuccinate lyase: purB (ABXT42_05940).
L-Aspartate => N-Carbamoyl-L-aspartate. Carbamoyl phosphate + L-Aspartate <=> Orthophosphate + N-Carbamoyl-L-aspartate (R01397, EC 2.1.3.2). Catalysed by aspartate carbamoyltransferase catalytic subunit: ABXT42_01360.
L-Aspartate => N-(L-Arginino)succinate. ATP + L-Citrulline + L-Aspartate <=> AMP + Diphosphate + N-(L-Arginino)succinate (R01954, EC 6.3.4.5). Catalysed by argininosuccinate synthase: ABXT42_05380.
N-(L-Arginino)succinate => Fumarate. N-(L-Arginino)succinate <=> Fumarate + L-Arginine (R01086, EC 4.3.2.1). Catalysed by argininosuccinate lyase: argH (ABXT42_00420).
